Regulon: L484_026708 targets
Species: Morus notabilis
Database: PlantRegMap
Method: promoter scan with the factor's binding motif, no further support

Genes with the motif in their promoter (264):
L484_009125, L484_009261, L484_004146, L484_001513, L484_019908, L484_014499, L484_008195, L484_020029, L484_013971, L484_005390, L484_024299, L484_008334, L484_015121, L484_003086, L484_021526, L484_024780, L484_001670, L484_007460, L484_003255, L484_019809, L484_009956, L484_008295, L484_017416, L484_016496, L484_012229,
L484_009135, L484_027235, L484_013143, L484_001737, L484_010549, L484_023718, L484_007593, L484_023102, L484_000403, L484_003184, L484_012171, L484_005597, L484_024993, L484_000062, L484_022193, L484_020230, L484_000339, L484_027039, L484_019593, L484_003882, L484_027013, L484_012632, L484_018545, L484_018678, L484_004897,
MADS-box, L484_025292, L484_020625, L484_017796, L484_024076, L484_018051, L484_024994, L484_006619, L484_005673, L484_024402, L484_000891, L484_026629, L484_021172, L484_016457, L484_006302, L484_018800, L484_014436, L484_004426, L484_023389, L484_025424, L484_008587, L484_006105, L484_006358, L484_023520, L484_010894,
L484_009889, L484_021182, L484_019784, L484_010014, L484_027813, L484_016459, L484_001592, L484_007733, L484_022664, L484_013411, L484_010866, L484_024559, L484_012739, L484_010618, L484_007675, L484_003233, L484_018123, L484_023127, L484_004117, L484_006239, L484_021351, L484_014469, L484_017547, L484_025564, L484_000562,
L484_011944, L484_008961, L484_014464, L484_018873, L484_020846, L484_016048, L484_027035, L484_003449, L484_027371, L484_016086, L484_002830, L484_024962, L484_005586, L484_000993, L484_002400, L484_018648, L484_020062, L484_004771, L484_020271, L484_005436, L484_010046, L484_006639, L484_023903, L484_005595, L484_010030,
L484_010347, L484_012204, L484_014116, L484_007980, L484_027034, L484_005767, L484_005984, L484_020772, L484_025363, L484_007377, L484_027489, L484_027361, L484_007206, L484_013955, L484_002050, L484_011659, L484_003469, L484_019654, L484_006851, L484_024217, L484_018100, L484_022079, L484_021839, L484_012045, L484_012228,
L484_018742, L484_022077, L484_003368, L484_016409, L484_011182, L484_010377, L484_000144, L484_014206, L484_010895, L484_000601, L484_016553, L484_001979, L484_011385, L484_001401, L484_025982, L484_016771, L484_021676, L484_019399, L484_002631, L484_002699, L484_008701, L484_007925, L484_009469, L484_005632, L484_005448,
L484_026613, L484_025074, L484_017527, L484_006680, L484_002921, L484_001285, L484_010140, L484_003097, L484_002358, L484_020036, L484_012561, L484_008028, L484_021747, L484_017199, L484_014746, L484_017996, L484_015428, L484_006289, L484_022349, L484_003983, L484_021657, L484_019286, L484_011962, L484_005683, L484_011423,
L484_004026, L484_000651, L484_001316, L484_005817, L484_016342, L484_013169, L484_015384, L484_023247, L484_022140, L484_001681, L484_014504, L484_009319, L484_019592, L484_025030, L484_013760, L484_010161, L484_026141, L484_016725, L484_003031, L484_020167, L484_001152, L484_014368, L484_018341, L484_021106, L484_011041,
L484_022577, L484_024292, L484_018335, L484_000995, L484_001351, Salutaridinol, L484_005368, L484_022649, L484_011949, L484_027089, L484_021162, L484_003758, L484_027982, L484_017976, L484_021911, L484_026011, L484_022411, L484_020948, L484_012383, L484_019455, L484_002822, L484_014986, L484_018472, L484_017334, L484_006387,
L484_027012, L484_007966, L484_005589, L484_010160, L484_011425, L484_002292, L484_006674, L484_009668, L484_001432, L484_009991, L484_017635, NAC, L484_009636, L484_002525
